putrescine degradation IV

Organism: Oryza meridionalis
Source: OmeridionalisCyc enzyme list, placed on PMN pathways by enzyme name (computationally predicted pathway/genome database)

Reactions in order:
1. dioxygen + H2O + putrescine => ammonium + hydrogen peroxide + 4-aminobutanal (EC 1.4.3.10; PUTRESCINE-OXIDASE-RXN)
   enzyme: putrescine oxidase, encoded by OMERI06G15680, OMERI06G15690
2. 4-aminobutanal <=> 1-pyrroline + H2O (EC 2.6.1.82; RXN-6423; spontaneous)
3. 4-aminobutanal + NAD+ + H2O => 4-aminobutanoate + NADH + 2 H+ (EC 1.2.1.19; AMINOBUTDEHYDROG-RXN)
   no enzyme is linked to this step in the database
   follows step 1

Genes (2): OMERI06G15680, OMERI06G15690

Identifier: PWY-2
Pathway class: Putrescine Degradation
Evidence in the reference record: experimental
References: PMID 9681017

Summary (from the reference record of this pathway):
General Backround Polyamines (the most common of which are putrescine, spermidine and spermine), a group of positively charged small molecules present in virtually in all living organisms, have been implicated in many biological processes, including binding to nucleic acids, stabilizing membranes, and stimulating several enzymes [PMID 3157043, 4873311, 1409623, 2185470]. Although polyamines are clearly necessary for optimal cell growth, a surplus of polyamines can cause inhibition of growth and protein synthesis [PMID 8223591], and thus a balance is desired between the production and breakdown of polyamines About This Pathway The unique feature of this pathway is the enzyme catalyzing the first step, a H2O2-generating copper-containing amine oxidase that acts upon putrescine.
